Prephenate biosynthesis in Caldimonas thermodepolymerans

Class: Metabolic intermediate biosynthesis. Proteins placed by automatic annotation (unreviewed entries).

Sub-pathway: prephenate from chorismate
Step 1 of 1: chorismate mutase (EC 5.4.99.5); prephenate dehydratase (EC 4.2.1.51). Genes: C1702_11960 (A0A2S5T3L7)
  chorismate = prephenate [RHEA:13897]
  prephenate + H(+) = 3-phenylpyruvate + CO2 + H2O [RHEA:21648]
